# Phytohormone action > brassinosteroid > perception and signal transduction

Organism: Sorghum bicolor
Source: MapMan bin assignment (PLAZA 5.0)

Phytohormone action > brassinosteroid > perception and signal transduction > receptor complex (13):
LOC8055614, LOC8057418, LOC8062054, LOC8062853, LOC8069801, LOC8070545, LOC8073419, LOC8076490, LOC8078161, LOC8079706, LOC8080895, LOC8083225, LOC8083890

Phytohormone action > brassinosteroid > perception and signal transduction > protein phosphatase (BSU/BSL) (3):
LOC8057236, LOC8069480, LOC8084425

Phytohormone action > brassinosteroid > perception and signal transduction > protein kinase (BIN2) (2):
LOC8085576 LOC8084316

Phytohormone action > brassinosteroid > perception and signal transduction > transcription factor (BES/BZR) (7):
LOC8073072 Sobic.003G046600 LOC8073815 LOC8058354 Sobic.004G102700 LOC8080598 LOC8080505

Phytohormone action > brassinosteroid > perception and signal transduction > scaffold protein (TTL) (3):
- LOC8079505 (inactive TPR repeat-containing thioredoxin TTL3)
- LOC8066542 (TPR repeat-containing thioredoxin TTL1)
- LOC8084826 (TPR repeat-containing thioredoxin TTL1)

Identifier: 11.3.2
Parent bin: Phytohormone action > brassinosteroid
Child terms with annotated genes: Phytohormone action > brassinosteroid > perception and signal transduction > receptor complex (13); Phytohormone action > brassinosteroid > perception and signal transduction > protein phosphatase (BSU/BSL) (3); Phytohormone action > brassinosteroid > perception and signal transduction > protein kinase (BIN2) (2); Phytohormone action > brassinosteroid > perception and signal transduction > transcription factor (BES/BZR) (7); Phytohormone action > brassinosteroid > perception and signal transduction > scaffold protein (TTL) (3)
